One subsystem of phaeogem Halopteris paniculata, a genome-scale metabolic model of Halopteris paniculata: 3 reactions and 23 genes.

reaction | equation | compartment | EC | gene rule | PMID
ferredoxin-NADP+ reductase | NADP+ + H+ + 2 a reduced ferredoxin [iron-sulfur] cluster <=> 2 an oxidized ferredoxin [iron-sulfur] cluster + NADPH | extracellular | - | (H_paniculata_contig1253_1592_1) or (H_paniculata_contig13971_2422_1) or (H_paniculata_contig7037_14991_1) or (H_paniculata_contig3172_8544_1) | -
Q-cycle | a plastoquinol [cytosol] + 2 an oxidized plastocyanin [cytosol] + 2 H+ [extracellular] => a plastoquinone [cytosol] + 2 a reduced plastocyanin [cytosol] + 4 H+ [cytosol] | several | - | (H_paniculata_contig4741_11781_1) or (H_paniculata_contig68291_14747_1) or (H_paniculata_contig60275_13701_1) or (H_paniculata_contig10613_399_1 and H_paniculata_contig40036_10383_1) or (H_paniculata_contig22362_5952_1) | -
RXN1YI0-22 | 4 a reduced plastocyanin [cytosol] + dioxygen [extracellular] + 8 H+ [extracellular] => 4 H+ [cytosol] + 4 an oxidized plastocyanin [cytosol] + 2 H2O [extracellular] | several | - | (H_paniculata_contig2305_6188_1) or (H_paniculata_contig7324_15292_1) or (H_paniculata_contig2693_7368_1) or (H_paniculata_contig8590_16550_1) or (H_paniculata_contig30766_8331_1) or (H_paniculata_contig4891_12035_1) or (H_paniculata_contig76933_15702_1) or (H_paniculata_contig73474_15317_1) or (H_paniculata_contig32250_8689_1 and H_paniculata_contig17560_4172_1) or (H_paniculata_contig54982_12960_1) or (H_paniculata_contig68781_14796_1) or (H_paniculata_contig32250_8691_1) | -

Genes: H_paniculata_contig1253_1592_1, H_paniculata_contig13971_2422_1, H_paniculata_contig7037_14991_1, H_paniculata_contig3172_8544_1, H_paniculata_contig4741_11781_1, H_paniculata_contig68291_14747_1, H_paniculata_contig60275_13701_1, H_paniculata_contig10613_399_1, H_paniculata_contig40036_10383_1, H_paniculata_contig22362_5952_1, H_paniculata_contig2305_6188_1, H_paniculata_contig7324_15292_1, H_paniculata_contig2693_7368_1, H_paniculata_contig8590_16550_1, H_paniculata_contig30766_8331_1, H_paniculata_contig4891_12035_1, H_paniculata_contig76933_15702_1, H_paniculata_contig73474_15317_1, H_paniculata_contig32250_8689_1, H_paniculata_contig17560_4172_1, H_paniculata_contig54982_12960_1, H_paniculata_contig68781_14796_1, H_paniculata_contig32250_8691_1

Subsystem: NADPH to cytochrome c oxidase via plastocyanin